MapMan bin: External stimuli response
Species: Aegilops tauschii
Database: MapMan bin assignment (PLAZA 5.0)
Identifier: 26
Child terms with annotated genes: External stimuli response > light (42); External stimuli response > symbiont (29); External stimuli response > virus (12); External stimuli response > multi-stress (1); External stimuli response > carbon dioxide (4); External stimuli response > gravity (12); External stimuli response > temperature (19); External stimuli response > drought (2); External stimuli response > salinity (13); External stimuli response > toxic compounds (21); External stimuli response > damage (2); External stimuli response > pathogen (99)

External stimuli response > light (42):
- AET1Gv20474000
- AET1Gv20570300
- AET1Gv20976800
- AET2Gv20613400
- AET2Gv20623300
- AET2Gv20667700
- AET2Gv20693600
- AET2Gv20723000
- AET2Gv21097600
- AET3Gv20244300
- AET3Gv20255500
- AET3Gv20281900
- AET3Gv20676400
- AET3Gv20938900
- AET4Gv20107700
- AET4Gv20123000
- AET4Gv20479600
- AET4Gv20534000
- AET4Gv20708900
- AET5Gv20399000
- AET5Gv20485300
- AET5Gv20591500
- AET5Gv20651000
- AET5Gv20682500
- AET5Gv20880800
- AET5Gv20909100
- AET5Gv20977800
- AET5Gv21039800
- AET5Gv21121600
- AET6Gv20315300
- AET6Gv20391900
- AET6Gv20511100
- AET6Gv20603300
- AET6Gv20691200
- AET6Gv20802700
- AET7Gv20530000
- AET7Gv20629600
- AET7Gv20868100
- AET7Gv20982000
- AET7Gv21045400
- AET7Gv21192800
- AET7Gv21209800

External stimuli response > symbiont (29):
- AET4Gv20018900
- AET2Gv20190800
- AET3Gv20618800
- AET3Gv20872800
- AET4Gv20175000
- AET6Gv20954100
- AET7Gv20106200
- AET5Gv20500600
- AET5Gv21177100
- AET4Gv20770700
- AET5Gv20203400
- AET2Gv20791400
- AET6Gv20427000
- AET3Gv20611400
- AET4Gv20021700
- AET7Gv20249300
- AET4Gv20595800
- AET6Gv20427400
- AET4Gv20137000
- AET5Gv20805500
- AET1Gv20865900
- AET4Gv20549000
- AET1Gv20327000
- AET5Gv21122100
- AET3Gv20849400
- AET5Gv20486300
- AET2Gv21014700
- AET2Gv20407300
- AET3Gv20363200

External stimuli response > virus (12):
AET6Gv20736800 AET6Gv20669100 AET4Gv20644400 AET2Gv20861100 AET6Gv20145300 AET2Gv20574800 AET1Gv20516500 AET6Gv20973300 AET6Gv20623200 AET1Gv20538600 AET7Gv20514600 AET1Gv20335700

External stimuli response > multi-stress (1):
- AET1Gv20247900

External stimuli response > carbon dioxide (4):
- AET1Gv20988700
- AET3Gv20565300
- AET6Gv20435900
- AET7Gv20948300

External stimuli response > gravity (12):
- AET1Gv20619900
- AET7Gv20495400
- AET6Gv20996100
- AET1Gv20044900
- AET6Gv20768400
- AET2Gv20388800
- AET4Gv20262400
- AET3Gv21205900
- AET2Gv20354300
- AET5Gv20518100
- AET3Gv20469300
- AET2Gv20072400

External stimuli response > temperature (19):
AET4Gv20859200, AET2Gv21020100, AET3Gv20715500, AET2Gv20295300, AET7Gv20775900, AET7Gv21134900, AET6Gv20376100, AET4Gv20479600, AET5Gv21228000, AET2Gv20964500, AET6Gv20362100, AET4Gv20105300, AET2Gv20822800, AET1Gv20635200, AET5Gv20915900, AET3Gv20979600, AET6Gv20173700, AET3Gv20655200, AET1Gv20815600

External stimuli response > drought (2):
- AET6Gv20730900
- AET6Gv20283300

External stimuli response > salinity (13):
- AET5Gv20597100
- AET3Gv20516200
- AET4Gv20080100
- AET3Gv20806800
- AET1Gv20681000
- AET2Gv20055100
- AET3Gv20047500
- AET5Gv20170900
- AET3Gv20571400
- AET2Gv20266100
- AET3Gv20480300
- AET1Gv20632900
- AET7Gv20925700

External stimuli response > toxic compounds (21):
- AET7Gv20498400
- AET6Gv20014700
- AET6Gv20014000
- AET4Gv20858000
- AET3Gv20164900
- AET1Gv20559900
- AET7Gv21111000
- AET7Gv20382900
- AET6Gv20014600
- AET4Gv20290500
- AET4Gv20515800
- AET6Gv20338300
- AET7Gv21313400
- AET4Gv20516000
- AET2Gv21024500
- AET1Gv20525000
- AET3Gv21240700
- AET4Gv20823500
- AET1Gv20519500
- AET4Gv20515700
- AET3Gv20303000

External stimuli response > damage (2):
- AET7Gv20376700
- AET7Gv20516300

External stimuli response > pathogen (99):
- AET0Gv20048800
- AET1Gv20030600
- AET1Gv20031900
- AET1Gv20032400
- AET1Gv20033000
- AET1Gv20033500
- AET1Gv20128600
- AET1Gv20128700
- AET1Gv20128900
- AET1Gv20362400
- AET1Gv20487800
- AET1Gv20521600
- AET1Gv20709800
- AET1Gv20729900
- AET1Gv20732200
- AET1Gv20915400
- AET1Gv20959000
- AET1Gv21017200
- AET2Gv20080300
- AET2Gv20089900
- AET2Gv20151200
- AET2Gv20195300
- AET2Gv20234000
- AET2Gv20373700
- AET2Gv20378800
- AET2Gv20419200
- AET2Gv20635000
- AET2Gv20646200
- AET2Gv20708900
- AET2Gv20846700
- AET2Gv20917600
- AET2Gv21017500
- AET2Gv21037600
- AET2Gv21160700
- AET2Gv21187200
- AET2Gv21187400
- AET3Gv20082300
- AET3Gv20232400
- AET3Gv20232700
- AET3Gv20304400
- AET3Gv20402800
- AET3Gv20431600
- AET3Gv20757200
- AET3Gv20758100
- AET3Gv20784500
- AET3Gv20798700
- AET3Gv20980300
- AET3Gv20980400
- AET3Gv20981100
- AET3Gv21017300
- AET3Gv21017400
- AET3Gv21017800
- AET3Gv21018000
- AET3Gv21029600
- AET4Gv20206500
- AET4Gv20469700
- AET4Gv20469800
- AET4Gv20490700
- AET4Gv20720700
- AET4Gv20768300
- AET4Gv20768500
- AET4Gv20768600
- AET4Gv20774400
- AET4Gv20776100
- AET5Gv20244400
- AET5Gv20245200
- AET5Gv20250900
- AET5Gv20493800
- AET5Gv20625200
- AET5Gv20644800
- AET5Gv20645100
- AET5Gv20645300
- AET5Gv20645500
- AET5Gv20755400
- AET5Gv20801500
- AET5Gv20953100
- AET5Gv20953500
- AET5Gv21111100
- AET5Gv21119600
- AET5Gv21190400
- AET6Gv20193500
- AET6Gv20239300
- AET6Gv20389200
- AET6Gv20511700
- AET6Gv20563000
- AET6Gv20741000
- AET6Gv20823700
- AET6Gv20823800
- AET6Gv20931100
- AET6Gv20961300
- AET6Gv21010100
- AET7Gv20137800
- AET7Gv20472300
- AET7Gv20472400
- AET7Gv20503300
- AET7Gv20631800
- AET7Gv20648100
- AET7Gv20717400
- AET7Gv21047900
